One subsystem of KBase model GCF_000219175.1, a genome-scale metabolic model of Candidatus Moranella endobia PCIT: 3 reactions.
The model file names no subsystems; reactions are grouped by the subsystem or pathway that their identifiers have in BiGG, VMH, KEGG or MetaCyc, so a group may be only a fragment of its pathway.

1. phosphate:oxaloacetate carboxy-lyase (adding phosphate;phosphoenolpyruvate-forming), EC 4.1.1.31
   H2O + CO2 + Phosphoenolpyruvate => Phosphate + Oxaloacetate + H+  (cytosol)
   KEGG R00345

2. (S)-malate:NAD+ oxidoreductase (decarboxylating), EC 1.1.1.38, 1.1.1.39
   NADH + CO2 + Pyruvate => NAD + L-Malate  (cytosol)
   KEGG R00214

3. Pyruvate Oxidase (2)
   H2O + 1.5 O2 + Phosphate + Pyruvate + H+ => CO2 + 2 H2O2 + Acetylphosphate  (cytosol)

Subsystem: Pyruvate metabolism